Organism: Eragrostis tef
Source: PlantRegMap
Method: promoter motif matches that lie in conserved elements or pass the FunTFBS conservation filter

Targets with a functional binding site (FunTFBS) (21):
maker-scaffold9006-augustus-gene-0.24, maker-scaffold6079-augustus-gene-0.17, maker-scaffold1568-snap-gene-0.34, snap_masked-scaffold1744-abinit-gene-0.20, maker-scaffold357-snap-gene-1.35, maker-scaffold3648-augustus-gene-1.27, maker-scaffold4874-augustus-gene-1.15, maker-scaffold7874-snap-gene-1.39, maker-scaffold2169-snap-gene-2.37, maker-scaffold7249-snap-gene-0.30, maker-scaffold3906-snap-gene-0.3, maker-scaffold2380-snap-gene-1.42, maker-scaffold2326-augustus-gene-1.45, maker-scaffold651-snap-gene-0.50, maker-scaffold2466-snap-gene-1.49, maker-scaffold409-snap-gene-3.18, augustus_masked-scaffold47-abinit-gene-1.4, maker-scaffold6523-augustus-gene-0.35, maker-scaffold2029-snap-gene-0.28, maker-scaffold630-snap-gene-0.38, maker-scaffold1508-snap-gene-0.28

Targets with a motif in a conserved element (57):
maker-scaffold4967-snap-gene-0.23 maker-scaffold2913-snap-gene-0.35 maker-scaffold2071-augustus-gene-2.34 maker-scaffold8314-augustus-gene-0.29 augustus_masked-scaffold1811-abinit-gene-0.1 snap_masked-scaffold3529-abinit-gene-0.7 snap_masked-scaffold5347-abinit-gene-1.14 maker-scaffold3932-snap-gene-0.19 snap_masked-scaffold2117-abinit-gene-0.9 maker-scaffold3578-augustus-gene-3.27 maker-scaffold8933-snap-gene-0.9 maker-scaffold4546-snap-gene-0.47 maker-scaffold2042-augustus-gene-0.39 maker-scaffold9896-augustus-gene-1.36 snap_masked-scaffold4301-abinit-gene-0.19 snap_masked-scaffold10041-abinit-gene-0.11 snap_masked-scaffold6953-abinit-gene-0.27 maker-scaffold9896-augustus-gene-1.40 maker-scaffold520-augustus-gene-0.22 maker-scaffold5996-augustus-gene-0.23 augustus_masked-scaffold4838-abinit-gene-0.1 snap_masked-scaffold4-abinit-gene-1.13 snap_masked-scaffold1429-abinit-gene-1.14 maker-scaffold119-snap-gene-0.18 maker-scaffold5435-snap-gene-1.19
augustus_masked-scaffold2923-abinit-gene-2.4 maker-scaffold974-augustus-gene-1.31 maker-scaffold10575-augustus-gene-0.7 maker-scaffold750-snap-gene-1.46 maker-scaffold699-augustus-gene-2.32 maker-scaffold3654-augustus-gene-1.32 maker-scaffold14009-augustus-gene-0.23 maker-scaffold10135-snap-gene-0.10 maker-scaffold2557-snap-gene-0.33 maker-scaffold4293-snap-gene-0.29 maker-scaffold4406-snap-gene-0.34 snap_masked-scaffold8983-abinit-gene-0.4 maker-scaffold7073-augustus-gene-0.30 maker-scaffold2684-augustus-gene-1.17 maker-scaffold2463-snap-gene-0.24 maker-scaffold7868-augustus-gene-0.26 maker-scaffold5067-snap-gene-0.30 maker-scaffold4888-snap-gene-0.32 maker-scaffold9434-snap-gene-0.18 maker-scaffold6167-snap-gene-0.46 maker-scaffold1882-snap-gene-0.44 maker-scaffold3746-augustus-gene-0.20 augustus_masked-scaffold7413-abinit-gene-0.0 maker-scaffold4904-augustus-gene-1.15 maker-scaffold409-snap-gene-0.40
maker-scaffold7884-snap-gene-0.36 maker-scaffold7875-augustus-gene-0.24 maker-scaffold7405-snap-gene-0.12 maker-scaffold752-snap-gene-0.22 maker-scaffold2781-augustus-gene-0.12 maker-scaffold202-augustus-gene-3.33 maker-scaffold7379-snap-gene-1.41

Regulon: maker-scaffold5198-snap-gene-0.9 targets
